L-threonine biosynthesis in Leisingera methylohalidivorans DSM 14336

Class: Amino-acid biosynthesis. Proteins placed by automatic annotation (unreviewed entries).

Sub-pathway: L-threonine from L-aspartate
Step 1 of 5: aspartate kinase (EC 2.7.2.4). Genes: METH_05720 (V9VSK8)
  L-aspartate + ATP = 4-phospho-L-aspartate + ADP [RHEA:23776]
Step 2 of 5: aspartate-semialdehyde dehydrogenase (EC 1.2.1.11). Genes: asd (METH_18600, V9VXB8)
  L-aspartate 4-semialdehyde + phosphate + NADP(+) = 4-phospho-L-aspartate + NADPH + H(+) [RHEA:24284]
Step 5 of 5: threonine synthase (EC 4.2.3.1). Genes: METH_13665 (V9VU86)
  O-phospho-L-homoserine + H2O = L-threonine + phosphate [RHEA:10840]

Not placed at a step:
Other members. Genes: METH_13200 (V9VU11)
